Organism: Homo sapiens
Evidence: text mining, prediction, high-throughput screens or automatic expansion of pathway diagrams; not curated as such by hand

Text-mined or predicted regulation:
1. Transcription factors without a cited paper, each regulates transcription of [this gene product]: ATF3, CEBPB, EP300, FOS, FOSL2, FOXA1, FOXA2, JUN, JUND, MAX, MYC, RAD21, SMC3 [ENCODE-distal]; CEBPA [PAZAR, DoRothEA confidence D]; CTCF [ENCODE-distal, PAZAR, DoRothEA confidence D]

Intercellular roles and location: ecm, intracellular, secreted

Target: MTRNR2L4
Identifier: P0CJ71
Protein name: Humanin-like 4